Propanoate degradation in Pseudonocardia kunmingensis

Class: Organic acid metabolism. Proteins placed by automatic annotation (unreviewed entries).

Member: aconitate hydratase (EC 4.2.1.3). Genes: FB558_6998 (A0A543D3Q6)
  citrate = D-threo-isocitrate [RHEA:10336]
Member: 3-isopropylmalate dehydratase (EC 4.2.1.33). Genes: leuC (FB558_3820, A0A543DPJ9), leuC (FB558_1621, A0A543DZU0)
  (2R,3S)-3-isopropylmalate = (2S)-2-isopropylmalate [RHEA:32287]
Other members. Genes: FB558_3853 (A0A543DPQ6)
